Organism: Duganella sacchari. Proteins placed by automatic annotation (unreviewed entries).

Sub-pathway: L-cysteine from L-serine
Step 2 of 2: cysteine synthase (EC 2.5.1.47). Genes: SAMN05192549_106274 (A0A1M7Q6Z3), SAMN05192549_109110 (A0A1M7R139)
  O-acetyl-L-serine + hydrogen sulfide = L-cysteine + acetate [RHEA:14829]

Pathway: L-cysteine biosynthesis (amino-acid biosynthesis) in Duganella sacchari.
